Myo-inositol degradation into D-glucuronate in Fonsecaea erecta

Class: Polyol metabolism. Proteins placed by automatic annotation (unreviewed entries).

Sub-pathway: D-glucuronate from myo-inositol
Step 1 of 1: inositol oxygenase (EC 1.13.99.1). Genes: AYL99_03591 (A0A178ZNI9)
  myo-inositol + O2 = D-glucuronate + H2O + H(+) [RHEA:23696]
